EMBL GEMs Fictibacillus phosphorivorans G25 29: Lysine metabolism
Organism: Fictibacillus phosphorivorans G25 29
6 reactions and 4 genes.
The model file names no subsystems; reactions are grouped by the subsystem or pathway that their identifiers have in BiGG, VMH, KEGG or MetaCyc, so a group may be only a fragment of its pathway.

reaction | equation | compartment | EC | gene rule | PMID
Lysine oxygenase | L-Lysine + O2 => CO2 + H+ + H2O + 5-Aminopentanamide | cytosol | 1.13.12.2 | WP_066391294.1 | -
APENTAMAH | H2O + 5-Aminopentanamide => 5-Aminopentanoate + Ammonia | cytosol | 3.5.1.30 | - | -
5-aminopentanoate:2-oxoglutarate aminotransferase | 2-Oxoglutarate + 5-Aminopentanoate <=> L-Glutamate + 5-Oxopentanoate | cytosol | 2.6.1.48 | WP_082861311.1 | -
Glutarate-semialdehyde:NAD+ oxidoreductase | H2O + NAD+ + 5-Oxopentanoate => 2 H+ + NADH + Glutarate | cytosol | 1.2.1.20 | WP_066245425.1 or WP_066392950.1 | -
Glutaryl-CoA synthetase | ATP + CoA + Glutarate => ADP + Phosphate + Glutaryl-CoA | cytosol | 6.2.1.6 | - | -
Glutaryl-CoA dehydrogenase (citosol) | FAD + H+ + Glutaryl-CoA => Crotonoyl-CoA + CO2 + FADH2 | cytosol | 1.3.99.7 | - | -

Genes: WP_082861311.1, WP_066391294.1, WP_066245425.1, WP_066392950.1